Purine metabolism in Gardnerella swidsinskii
Subsystem of 2792979.8 (emmamglass/bacterialvaginosis_interactions), a genome-scale metabolic model of Gardnerella swidsinskii. It holds 63 reactions and 59 genes.
The model file names no subsystems; reactions are grouped by the subsystem or pathway that their identifiers have in BiGG, VMH, KEGG or MetaCyc, so a group may be only a fragment of its pathway.
Gene identifiers with a prefix, such as noy:EXE57_16890, appear to be sequence matches in KEGG and can belong to other species.

1. APS:ATP adenylyltransferase (rxn35431_c), EC 2.7.7.53
   APS + ATP => Sulfate + AppppA + H+  (cytosol)
   Genes: noy:EXE57_16890

2. P1,P4-Bis(5'-Adenosyl)-Tetraphosphate Adenylohydrolase (rxn00133_c), EC 3.6.1.17, 3.6.1.61
   H2O + AppppA <=> ATP + AMP + H+  (cytosol)
   Genes: tth:TT_C1859 or pas:Pars_2202

3. ADP:ATP adenylyltransferase (rxn35428_c), EC 2.7.7.53
   ATP + ADP => Phosphate + H+ + AppppA  (cytosol)
   Genes: noy:EXE57_16890

4. Amp Phosphoribohydrolase (rxn15018_c), EC 3.2.2.4
   H2O + AMP <=> alpha-D-Ribose 5-phosphate + Adenine  (cytosol)
   Genes: xpo:XPG1_2741

5. N-Ribosyladenine Ribohydrolase (rxn37586_c), EC 3.2.2.1, 3.2.2.7
   Adenosine + H2O <=> Adenine + beta-D-Ribofuranose  (cytosol)
   Genes: gva:HMPREF0424_0319 or gva:HMPREF0424_1044 or gva:HMPREF0424_0577

6. ADENPRIBOSYLTRAN-RXN (rxn38024_c), EC 2.4.2.7, 2.4.2.8
   PRPP + Adenine => PPi + AMP + H+  (cytosol)
   Genes: gva:HMPREF0424_1133 or gva:HMPREF0424_0834 or syf:Synpcc7942_2454

7. Inosinase (rxn37600_c), EC 3.2.2.1, 3.2.2.2
   Inosine + H2O <=> HYXN + beta-D-Ribofuranose  (cytosol)
   Genes: gva:HMPREF0424_0319 or gva:HMPREF0424_1044 or gva:HMPREF0424_0577

8. Hypoxanthine Phosphoribosyltransferase (rxn32969_c), EC 2.4.2.8
   PRPP + HYXN => PPi + H+ + IMP  (cytosol)
   Genes: gva:HMPREF0424_1133

9. ADENYLOSUCCINATE-SYNTHASE-RXN (rxn27686_c), EC 6.3.4.4
   GTP + L-Aspartate + IMP => GDP + Adenylosuccinate + Phosphate + 2 H+  (cytosol)
   Genes: gva:HMPREF0424_0115

10. 6-N-(1,2-dicarboxyethyl)AMP AMP-lyase (rxn27708_c), EC 4.3.2.2
   Adenylosuccinate <=> AMP + Fumarate  (cytosol)
   Genes: gva:HMPREF0424_0707

11. 6-N-(1,2-Dicarboxyethyl)Amp Amp-Lyase (rxn35698_c), EC 4.3.2.2
   SAICAR <=> Fumarate + AICAR  (cytosol)
   Genes: gva:HMPREF0424_0707

12. 10-Formyltetrahydrofolate:5'-phosphoribosyl-5-amino-4- (rxn27692_c), EC 2.1.2.3
   AICAR + 10-Formyltetrahydrofolate <=> FAICAR + Tetrahydrofolate  (cytosol)
   Genes: gva:HMPREF0424_0832

13. Phosphoribosylglycinamide Formyltransferase (rxn32750_c), EC 2.1.2.2
   10-Formyltetrahydrofolate + GAR <=> H+ + Tetrahydrofolate + N-Formyl-GAR  (cytosol)
   Genes: gva:HMPREF0424_1029

14. Phosphoribosylformylglycinamidine Synthase (rxn32174_c), EC 6.3.5.3
   N-Formyl-GAR + H2O + ATP + L-Glutamine => ADP + Phosphate + L-Glutamate + H+ + 5'-Phosphoribosylformylglycinamidine  (cytosol)
   Genes: gva:HMPREF0424_1031

15. Phosphoribosylformylglycinamidine Cyclo-Ligase (rxn32851_c), EC 6.3.3.1
   5'-Phosphoribosylformylglycinamidine + ATP <=> AIR + ADP + Phosphate + H+  (cytosol)
   Genes: bpro:PMF13cell1_05378 or clt:CM240_2724 or gva:HMPREF0424_1033 or ruk:A4V00_16220

16. 5-Amino-1-(5-Phospho-D-Ribosyl)Imidazole:Carbon-Dioxide Ligase (Adp-Forming) (rxn05114_c), EC 6.3.4.18
   ATP + H2CO3 + AIR => 5-phosphoribosyl-5-carboxyaminoimidazole + ADP + Phosphate + 2 H+  (cytosol)
   Genes: gva:HMPREF0424_1039

17. IMP 1,2-hydrolase (decyclizing) (rxn30710_c), EC 2.1.2.3, 3.5.4.10
   FAICAR => H2O + IMP  (cytosol)
   Genes: gva:HMPREF0424_0832

18. IMP dehydrogenase (rxn27944_c), EC 1.1.1.205
   H2O + NAD + IMP <=> NADH + H+ + XMP  (cytosol)
   Genes: gva:HMPREF0424_0814 or gva:HMPREF0424_1082

19. Gmp Synthetase (rxn27919_c), EC 6.3.4.1, 6.3.5.2
   ATP + NH3 + XMP => PPi + AMP + 3 H+ + GMP  (cytosol)
   Genes: gva:HMPREF0424_0626

20. Guanylate Kinase (rxn32176_c), EC 2.7.4.8
   ATP + H+ + GMP <=> ADP + GDP  (cytosol)
   Genes: gva:HMPREF0424_0915

21. 5'-AMP nucleotidase (rxn30908_c), EC 3.1.3.5
   H2O + GMP <=> Phosphate + Guanosine  (cytosol)
   Genes: bana:BARAN1_0251

22. Guanosine ribohydrolase (rxn15229_c), EC 3.2.2.1
   Guanosine + H2O <=> Guanine + beta-D-Ribofuranose  (cytosol)
   Genes: gva:HMPREF0424_0319 or gva:HMPREF0424_1044 or gva:HMPREF0424_0577

23. Diphosphate 5-Phospho-Alpha-D-Ribosyltransferase (rxn32386_c), EC 2.4.2.22, 2.4.2.7, 2.4.2.8
   PRPP + Guanine => GMP + PPi + H+  (cytosol)
   Genes: gva:HMPREF0424_1133 or gva:HMPREF0424_0364 or gva:HMPREF0424_0834 or syf:Synpcc7942_2454

24. Guanine Deaminase (rxn33256_c), EC 3.5.4.3
   H2O + H+ + Guanine => NH3 + XAN  (cytosol)
   Genes: rru:Rru_A0650

25. RXN0-363 (rxn32246_c), EC 3.2.2.1, 3.2.2.8
   Xanthosine + H2O <=> D-Ribose + XAN  (cytosol)
   Genes: gva:HMPREF0424_0319 or gva:HMPREF0424_1044 or gva:HMPREF0424_0577

26. Xmp:Pyrophosphate Phosphoribosyltransferase (rxn33365_c), EC 2.4.2.22, 2.4.2.8
   PRPP + XAN => XMP + PPi + H+  (cytosol)
   Genes: gva:HMPREF0424_1133 or gva:HMPREF0424_0364

27. GMP synthase (rxn38134_c), EC 6.3.5.2
   H2O + ATP + L-Glutamine + XMP => PPi + AMP + L-Glutamate + 3 H+ + GMP  (cytosol)
   Genes: gva:HMPREF0424_0626

28. Xanthosine 5'-Phosphate Phosphohydrolase (rxn33762_c), EC 3.1.3.5
   H2O + XMP => Phosphate + Xanthosine  (cytosol)
   Genes: bana:BARAN1_0251

29. 5'-AMP nucleotidase (rxn30907_c), EC 3.1.3.5, 3.1.3.99
   H2O + IMP <=> Phosphate + Inosine  (cytosol)
   Genes: bana:BARAN1_0251

30. 3.6.4.9-RXN (rxn38233_c), EC 3.6.1.15, 3.6.1.3, 3.6.1.5
   H2O + ATP => ADP + Phosphate + H+  (cytosol)
   Genes: cmq:B840_02390 or mbur:EQU24_09900 or opr:Ocepr_0567 or cki:Calkr_2296

31. Adenylate Cyclase, Nucleus (rxn35429_c), EC 4.6.1.1
   ATP => cAMP + PPi + H+  (cytosol)
   Genes: ter:Tery_3412 or aba:Acid345_2395 or arp:NIES39_A07050 or lfs:HFV01_24045

32. Guanylate Cyclase, Nucleus (rxn35443_c), EC 4.6.1.1, 4.6.1.2
   GTP => cGMP + PPi + H+  (cytosol)
   Genes: ter:Tery_3412 or aba:Acid345_2395 or arp:NIES39_A07050 or lfs:HFV01_24045

33. Sulfate Adenylyltransferase (rxn33490_c), EC 2.7.7.4
   PPi + APS => ATP + Sulfate  (cytosol)
   Genes: rpe:RPE_1761 or abq:ABAZ39_06030 or azt:TSH58p_03810 or pmob:HG718_01310 or pcay:FRD00_13355

34. Adenylylsulfate Kinase (rxn27688_c), EC 2.7.1.25
   ATP + APS <=> 3-phosphoadenylylsulfate + ADP + H+  (cytosol)
   Genes: rpe:RPE_1761 or abq:ABAZ39_06030 or azt:TSH58p_03810 or pmob:HG718_01310 or pcay:FRD00_13355

35. P1,P4-Bis(5'-nucleosyl)-tetraphosphate nucleotidohydrolase (rxn02020_c), EC 3.6.1.17
   XppppX + H2O => XTP + H+ + XMP  (cytosol)
   Genes: tth:TT_C1859 or pas:Pars_2202

36. XTP pyrophosphohydrolase (rxn01962_c), EC 3.6.1.-, 3.6.1.19, 3.6.1.66
   XTP + H2O => PPi + 2 H+ + XMP  (cytosol)
   Genes: cst:CLOST_0588 or gva:HMPREF0424_0340

37. Bis(5'-Nucleosyl)-Tetraphosphatase (Asymmetrical) (rxn32324_c), EC 3.6.1.17
   GppppG + H2O => GTP + H+ + GMP  (cytosol)
   Genes: tth:TT_C1859 or pas:Pars_2202

38. 2'-Deoxyguanosine 5'-diphosphate:oxidized-thioredoxin (rxn30429_c), EC 1.17.4.1
   GDP + trdrd <=> dGDP + H2O + trdox  (cytosol)
   Genes: gva:HMPREF0424_0177 or jpo:G7058_09485 or gva:HMPREF0424_0176 or kcr:Kcr_0134

39. Dgmp Phosphotransferase (rxn32939_c), EC 2.7.4.12, 2.7.4.8
   ATP + H+ + dGMP <=> ADP + dGDP  (cytosol)
   Genes: gva:HMPREF0424_0915

40. dATP:pyruvate O2-phosphotransferase (rxn35430_c), EC 2.7.1.40
   Phosphoenolpyruvate + H+ + dGDP <=> Pyruvate + dGTP  (cytosol)
   Genes: gva:HMPREF0424_0607

41. GTP:pyruvate 2-O-phosphotransferase (rxn35442_c), EC 2.7.1.40
   GDP + Phosphoenolpyruvate + H+ <=> Pyruvate + GTP  (cytosol)
   Genes: gva:HMPREF0424_0607

42. dATP:pyruvate 2-O-phosphotransferase (rxn35439_c), EC 2.7.1.40
   Phosphoenolpyruvate + H+ + dADP <=> dATP + Pyruvate  (cytosol)
   Genes: gva:HMPREF0424_0607

43. 2'-Deoxyguanosine 5'-triphosphate diphosphohydrolase (rxn32974_c), EC 3.6.1.-, 3.6.1.19
   dGTP + H2O => dGMP + PPi + 2 H+  (cytosol)
   Genes: cst:CLOST_0588 or gva:HMPREF0424_0340

44. 2'-Deoxyguanosine 5'-monophosphate phosphohydrolase (rxn32378_c), EC 3.1.3.5
   H2O + dGMP => Phosphate + Deoxyguanosine  (cytosol)
   Genes: bana:BARAN1_0251

45. dGTP triphosphohydrolase (rxn01352_c), EC 3.1.5.1
   H2O + dGTP <=> Deoxyguanosine + Triphosphate + H+  (cytosol)
   Genes: gva:HMPREF0424_1051

46. 2'-Deoxyadenosine 5'-diphosphate:oxidized-thioredoxin (rxn30428_c), EC 1.17.4.1
   ADP + trdrd <=> dADP + H2O + trdox  (cytosol)
   Genes: gva:HMPREF0424_0177 or jpo:G7058_09485 or gva:HMPREF0424_0176 or kcr:Kcr_0134

47. Atp:Damp Phosphotransferase (rxn32473_c), EC 2.7.4.11, 2.7.4.3
   ATP + H+ + dAMP <=> ADP + dADP  (cytosol)
   Genes: gva:HMPREF0424_0272

48. 5-carboxyamino-1-(5-phospho-D-ribosyl)imidazole carboxymutase (rxn05115_c), EC 5.4.99.18
   5'-Phosphoribosyl-4-carboxy-5-aminoimidazole => 5-phosphoribosyl-5-carboxyaminoimidazole + H+  (cytosol)
   Genes: gva:HMPREF0424_1038

49. 2'-Deoxyinosine-5'-triphosphate pyrophosphohydrolase (rxn02518_c), EC 3.6.1.-, 3.6.1.19
   dITP + H2O => dIMP + PPi + 2 H+  (cytosol)
   Genes: cst:CLOST_0588 or gva:HMPREF0424_0340

50. GTP diphosphohydrolase (diphosphate-forming) (rxn33568_c), EC 3.6.1.19, 3.6.1.8
   H2O + GTP => PPi + 2 H+ + GMP  (cytosol)
   Genes: cst:CLOST_0588 or gva:HMPREF0424_0340

51. Inosine 5'-triphosphate pyrophosphohydrolase (rxn32148_c), EC 3.6.1.-, 3.6.1.19, 3.6.1.8
   ITP + H2O => PPi + 2 H+ + IMP  (cytosol)
   Genes: cst:CLOST_0588 or gva:HMPREF0424_0340

52. Allantoinase (rxn19141_c), EC 3.5.2.5
   (S)-(+)-allantoin + H2O => Allantoate + H+  (cytosol)
   Genes: gva:HMPREF0424_0775

53. Allantoate deiminase (rxn33359_c), EC 3.5.3.9
   H2O + 2 H+ + Allantoate <=> Ureidoglycine + CO2 + NH3  (cytosol)
   Genes: gva:HMPREF0424_0773

54. Gtp Diphosphokinase (rxn33193_c), EC 2.7.6.5
   ATP + GTP <=> Guanosine 5'-triphosphate,3'-diphosphate + AMP + 2 H+  (cytosol)
   Genes: gva:HMPREF0424_0704 or gvh:HMPREF9231_0300 or gva:HMPREF0424_1091

55. Guanosine-5'-Triphosphate,3'-Diphosphate Pyrophosphatase (rxn33412_c), EC 3.6.1.11, 3.6.1.40
   H2O + Guanosine 5'-triphosphate,3'-diphosphate => Phosphate + H+ + Guanosine 3',5'-bis(diphosphate)  (cytosol)
   Genes: gva:HMPREF0424_0667

56. Guanosine-3',5'-bis(diphosphate) 3'-pyrophosphohydrolase (rxn33062_c), EC 3.1.7.2
   Guanosine 3',5'-bis(diphosphate) + H2O => PPi + GDP  (cytosol)
   Genes: gva:HMPREF0424_0704

57. Phosphoribosylaminoimidazole-Succinocarboxamide Synthetase (rxn37546_c), EC 6.3.2.6
   ATP + L-Aspartate + 5'-Phosphoribosyl-4-carboxy-5-aminoimidazole => SAICAR + ADP + Phosphate + 2 H+  (cytosol)
   Genes: gva:HMPREF0424_1030

58. Glutamine Ribosylpyrophosphate 5-Phosphate Amidotransferase (rxn28100_c), EC 2.4.2.14
   H2O + L-Glutamine + PRPP => PPi + L-Glutamate + H+ + 5-Phosphoribosylamine  (cytosol)
   Genes: gva:HMPREF0424_1032

59. Phosphoribosylglycinamide Synthetase (rxn27916_c), EC 6.3.4.13
   5-Phosphoribosylamine + ATP + Glycine => GAR + ADP + Phosphate + H+  (cytosol)
   Genes: gva:HMPREF0424_1034

60. 1-(5'-Phosphoribosyl)-5-Amino-4-Imidazolecarboxamide:Pyrophosphate Phosphoribosyltransferase (rxn03039_c), EC 2.4.2.7
   5-Amino-4-imidazolecarboxyamide + PRPP => AICAR + PPi + H+  (cytosol)
   Genes: gva:HMPREF0424_0834 or syf:Synpcc7942_2454

61. 5'-Nucleotidase (rxn31973_c), EC 3.1.3.5
   H2O + AMP => Phosphate + Adenosine  (cytosol)
   Genes: bana:BARAN1_0251

62. 2'-Deoxyadenosine 5'-monophosphate phosphohydrolase (rxn33474_c), EC 3.1.3.5
   dAMP + H2O => Deoxyadenosine + Phosphate  (cytosol)
   Genes: bana:BARAN1_0251

63. Adenylokinase (rxn27685_c), EC 2.7.4.3
   ATP + AMP + H+ <=> 2 ADP  (cytosol)
   Genes: gva:HMPREF0424_0272